Phospholipid biosynthesis in Aestuariibaculum lutulentum L182

Genome GCF_032926325.1 (Bacteroidota); 5 of 8 orthologous groups present.

- PlsC, 1-acyl-sn-glycerol-3-phosphate acyltransferase (COG0204; EC 2.3.1.51): R1X58_RS05440 (WP_240572343.1, 245 aa), R1X58_RS05645 (WP_240572384.1, 244 aa), R1X58_RS10620 (WP_240573068.1, 265 aa)
  a 1-acyl-sn-glycero-3-phosphate + an acyl-CoA = a 1,2-diacyl-sn-glycero-3-phosphate + CoA
- Cls, Phosphatidylserine/phosphatidylglycerophosphate/cardiolipin synthase (COG1502; EC 2.7.8.8): R1X58_RS12415 (WP_240575474.1, 264 aa)
  a CDP-1,2-diacyl-sn-glycerol + L-serine = a 1,2-diacyl-sn-glycero-3-phospho-L-serine + CMP + H(+)
- Psd, Phosphatidylserine decarboxylase (COG0688; EC 4.1.1.65): R1X58_RS02695 (WP_240571823.1, 218 aa)
  a 1,2-diacyl-sn-glycero-3-phospho-L-serine + H(+) = a 1,2-diacyl-sn-glycero-3-phosphoethanolamine + CO2
- PgsA, Phosphatidylglycerophosphate synthase (COG0558; EC 2.7.8.5): R1X58_RS14500 (WP_240575053.1, 195 aa)
  a CDP-1,2-diacyl-sn-glycerol + sn-glycerol 3-phosphate = a 1,2-diacyl-sn-glycero-3-phospho-(1'-sn-glycero-3'-phosphate) + CMP + H(+)
- PgpB, Membrane-associated phospholipid phosphatase (COG0671; EC 3.1.3.27): R1X58_RS15730 (WP_240573325.1, 191 aa)
  a 1,2-diacyl-sn-glycero-3-phospho-(1'-sn-glycero-3'-phosphate) + H2O = a 1,2-diacyl-sn-glycero-3-phospho-(1'-sn-glycerol) + phosphate
Not found in this genome: PlsB (COG2937), CdsA (COG0575), PgpA (COG1267)
